L-phenylalanine degradation in Mizuhopecten yessoensis

Class: Amino-acid degradation. Proteins placed by automatic annotation (unreviewed entries).

Sub-pathway: acetoacetate and fumarate from L-phenylalanine
Step 1 of 6: phenylalanine 4-monooxygenase (EC 1.14.16.1). Genes: KP79_PYT06630 (A0A210Q5C5)
  (6R)-L-erythro-5,6,7,8-tetrahydrobiopterin + L-phenylalanine + O2 = (4aS,6R)-4a-hydroxy-L-erythro-5,6,7,8-tetrahydrobiopterin + L-tyrosine [RHEA:20273]
Step 5 of 6: maleylacetoacetate isomerase (EC 5.2.1.2). Genes: KP79_PYT09499 (A0A210QNP3)
  4-maleylacetoacetate = 4-fumarylacetoacetate [RHEA:14817]
Step 5 of 6: maleylacetoacetate isomerase (EC 5.2.1.2); glutathione transferase (EC 2.5.1.18). Genes: KP79_PYT09463 (A0A210QNS3)
  4-maleylacetoacetate = 4-fumarylacetoacetate [RHEA:14817]
  RX + glutathione = an S-substituted glutathione + a halide anion + H(+) [RHEA:16437]
Step 6 of 6: fumarylacetoacetase (EC 3.7.1.2). Genes: KP79_PYT01386 (A0A210QDP3)
  4-fumarylacetoacetate + H2O = acetoacetate + fumarate + H(+) [RHEA:10244]

Not placed at a step:
Other members. Genes: KP79_PYT06699 (A0A210QW54)
